UDP-alpha-D-xylose biosynthesis in Streptomyces morookaense

Class: Nucleotide-sugar biosynthesis. Proteins placed by automatic annotation (unreviewed entries).

Other members. Genes: HG542_02225 (A0A7Y7E5T1)
